A KEGG organism pathway
Organism: Pseudonocardia autotrophica (Prokaryotes > Bacteria > Actinomycetota > Pseudonocardia)
Projected from a reference pathway through KEGG orthologs, so not all of it need apply to this organism.

[Reaction sequence 1]
(1) 5-Phospho-alpha-D-ribose 1-diphosphate + L-Glutamine => 5-Phosphoribosylamine. 5-Phosphoribosylamine + Diphosphate + L-Glutamate <=> L-Glutamine + 5-Phospho-alpha-D-ribose 1-diphosphate + H2O (R01072, EC 2.4.2.14). Catalysed by amidophosphoribosyltransferase: purF (Pdca_05010).
(2) 5-Phosphoribosylamine => 5'-Phosphoribosylglycinamide. ATP + 5-Phosphoribosylamine + Glycine <=> ADP + Orthophosphate + 5'-Phosphoribosylglycinamide (R04144, EC 6.3.4.13). Catalysed by phosphoribosylamine---glycine ligase: purD (Pdca_04770).
(3) 5'-Phosphoribosylglycinamide => 5'-Phosphoribosyl-N-formylglycinamide. 10-Formyltetrahydrofolate + 5'-Phosphoribosylglycinamide <=> Tetrahydrofolate + 5'-Phosphoribosyl-N-formylglycinamide (R04325, EC 2.1.2.2). Catalysed by phosphoribosylglycinamide formyltransferase 1: purN (Pdca_57420). Alternatively: Formate + ATP + 5'-Phosphoribosylglycinamide <=> ADP + Orthophosphate + 5'-Phosphoribosyl-N-formylglycinamide (R06974, EC 6.3.1.21). Catalysed by phosphoribosylglycinamide formyltransferase 2: purT (Pdca_31830).
(4) 5'-Phosphoribosyl-N-formylglycinamide => 2-(Formamido)-N1-(5'-phosphoribosyl)acetamidine. ATP + 5'-Phosphoribosyl-N-formylglycinamide + L-Glutamine + H2O <=> ADP + Orthophosphate + 2-(Formamido)-N1-(5'-phosphoribosyl)acetamidine + L-Glutamate (R04463, EC 6.3.5.3). Catalysed by phosphoribosylformylglycinamidine synthase subunit PurS: purL_1 (Pdca_04970); phosphoribosylformylglycinamidine synthase subunit PurQ / glutaminase: purQ (Pdca_04980); phosphoribosylformylglycinamidine synthase subunit PurL: purL_2 (Pdca_04990).
(5) 2-(Formamido)-N1-(5'-phosphoribosyl)acetamidine => Aminoimidazole ribotide. ATP + 2-(Formamido)-N1-(5'-phosphoribosyl)acetamidine <=> ADP + Orthophosphate + Aminoimidazole ribotide (R04208, EC 6.3.3.1). Catalysed by phosphoribosylformylglycinamidine cyclo-ligase: purM (Pdca_05020).
(6) Aminoimidazole ribotide => 5-Carboxyamino-1-(5-phospho-D-ribosyl)imidazole. ATP + Aminoimidazole ribotide + HCO3- <=> ADP + Orthophosphate + 5-Carboxyamino-1-(5-phospho-D-ribosyl)imidazole (R07404, EC 6.3.4.18). Catalysed by 5-(carboxyamino)imidazole ribonucleotide synthase: purK (Pdca_56610).
(7) 5-Carboxyamino-1-(5-phospho-D-ribosyl)imidazole <=> 1-(5-Phospho-D-ribosyl)-5-amino-4-imidazolecarboxylate (R07405, EC 5.4.99.18). Catalysed by 5-(carboxyamino)imidazole ribonucleotide mutase: purE (Pdca_56600).
(8) 1-(5-Phospho-D-ribosyl)-5-amino-4-imidazolecarboxylate <=> 1-(5'-Phosphoribosyl)-5-amino-4-(N-succinocarboxamide)-imidazole. ATP + 1-(5-Phospho-D-ribosyl)-5-amino-4-imidazolecarboxylate + L-Aspartate <=> ADP + Orthophosphate + 1-(5'-Phosphoribosyl)-5-amino-4-(N-succinocarboxamide)-imidazole (R04591, EC 6.3.2.6). Catalysed by phosphoribosylaminoimidazole-succinocarboxamide synthase: purC (Pdca_04850).
(9) 1-(5'-Phosphoribosyl)-5-amino-4-(N-succinocarboxamide)-imidazole <=> 1-(5'-Phosphoribosyl)-5-amino-4-imidazolecarboxamide. 1-(5'-Phosphoribosyl)-5-amino-4-(N-succinocarboxamide)-imidazole <=> Fumarate + 1-(5'-Phosphoribosyl)-5-amino-4-imidazolecarboxamide (R04559, EC 4.3.2.2). Catalysed by adenylosuccinate lyase: Pdca_04840.
(10) 1-(5'-Phosphoribosyl)-5-amino-4-imidazolecarboxamide => 1-(5'-Phosphoribosyl)-5-formamido-4-imidazolecarboxamide. 10-Formyltetrahydrofolate + 1-(5'-Phosphoribosyl)-5-amino-4-imidazolecarboxamide <=> Tetrahydrofolate + 1-(5'-Phosphoribosyl)-5-formamido-4-imidazolecarboxamide (R04560, EC 2.1.2.3). Catalysed by phosphoribosylaminoimidazolecarboxamide formyltransferase / IMP cyclohydrolase: purH (Pdca_57410).
(11) 1-(5'-Phosphoribosyl)-5-formamido-4-imidazolecarboxamide <=> IMP. IMP + H2O <=> 1-(5'-Phosphoribosyl)-5-formamido-4-imidazolecarboxamide (R01127, EC 3.5.4.10). Catalysed by phosphoribosylaminoimidazolecarboxamide formyltransferase / IMP cyclohydrolase: purH.

[Reaction sequence 2 (genes listed for only part of it)]
(1) AMP => IMP. Reaction R00181. No gene is listed for this step.
(2) IMP => Inosine. IMP + H2O <=> Inosine + Orthophosphate (R01126, EC 3.1.3.5). Catalysed by 5'-nucleotidase: Pdca_14320; 5'-nucleotidase: nagD (Pdca_52480); 5'/3'-nucleotidase: surE (Pdca_63940).
(3) From the substrate of step 1: AMP => Adenosine. AMP + H2O <=> Adenosine + Orthophosphate (R00183, EC 3.1.3.5). Catalysed by 5'-nucleotidase: Pdca_14320; 5'-nucleotidase: nagD; 5'/3'-nucleotidase: surE.
(4) Adenosine => Inosine. Adenosine + H2O <=> Inosine + Ammonia (R01560, EC 3.5.4.4). Catalysed by adenosine deaminase: add (Pdca_57080); purine-nucleoside/S-methyl-5'-thioadenosine phosphorylase / adenosine deaminase: yfiH (Pdca_42890).
(5) Inosine <=> Hypoxanthine. Inosine + Orthophosphate <=> Hypoxanthine + alpha-D-Ribose 1-phosphate (R01863, EC 2.4.2.1). Catalysed by purine-nucleoside phosphorylase: punA (Pdca_57010); purine-nucleoside/S-methyl-5'-thioadenosine phosphorylase / adenosine deaminase: yfiH.
(6) Hypoxanthine => Xanthine. Hypoxanthine + NAD+ + H2O <=> Xanthine + NADH + H+ (R01768, EC 1.17.1.4). Catalysed by xanthine dehydrogenase YagR molybdenum-binding subunit: Pdca_50830, Pdca_67100; xanthine dehydrogenase YagS FAD-binding subunit: Pdca_50840, Pdca_67110; xanthine dehydrogenase YagT iron-sulfur-binding subunit: Pdca_50850.
(7) Xanthine => Urate. Xanthine + NAD+ + H2O <=> Urate + NADH + H+ (R02103, EC 1.17.1.4). Catalysed by xanthine dehydrogenase YagR molybdenum-binding subunit: Pdca_50830, Pdca_67100; xanthine dehydrogenase YagS FAD-binding subunit: Pdca_50840, Pdca_67110; xanthine dehydrogenase YagT iron-sulfur-binding subunit: Pdca_50850.

[Reaction sequence 3]
(1) IMP => Xanthosine 5'-phosphate. IMP + NAD+ + H2O <=> Xanthosine 5'-phosphate + NADH + H+ (R01130, EC 1.1.1.205). Catalysed by IMP dehydrogenase: guaB_2 (Pdca_57630), guaB_3 (Pdca_57640).
(2) Xanthosine 5'-phosphate => GMP. ATP + Xanthosine 5'-phosphate + Ammonia <=> AMP + Diphosphate + GMP (R01230, EC 6.3.5.2). Catalysed by GMP synthase (glutamine-hydrolysing): guaA (Pdca_57570). Alternatively: ATP + Xanthosine 5'-phosphate + L-Glutamine + H2O <=> AMP + Diphosphate + GMP + L-Glutamate (R01231, EC 6.3.5.2). Catalysed by GMP synthase (glutamine-hydrolysing): guaA.
(3) GMP <=> GDP. ATP + GMP <=> ADP + GDP (R00332, EC 2.7.4.8). Catalysed by guanylate kinase: gmk (Pdca_31510).
(4) GDP <=> GTP. ATP + GDP <=> ADP + GTP (R00330, EC 2.7.4.6). Catalysed by nucleoside-diphosphate kinase: ndk (Pdca_48400).

[Reaction sequence 4]
(1) IMP => N6-(1,2-Dicarboxyethyl)-AMP. GTP + IMP + L-Aspartate <=> GDP + Orthophosphate + N6-(1,2-Dicarboxyethyl)-AMP (R01135, EC 6.3.4.4). Catalysed by adenylosuccinate synthase: purA (Pdca_66040).
(2) N6-(1,2-Dicarboxyethyl)-AMP => AMP. N6-(1,2-Dicarboxyethyl)-AMP <=> Fumarate + AMP (R01083, EC 4.3.2.2). Catalysed by adenylosuccinate lyase: Pdca_04840.
(3) AMP <=> ADP. ATP + AMP <=> 2 ADP (R00127, EC 2.7.4.3). Catalysed by adenylate kinase: adk (Pdca_58340).
(4) ADP <=> ATP. ATP + NDP <=> ADP + Nucleoside triphosphate (R00331, EC 2.7.4.6). Catalysed by nucleoside-diphosphate kinase: ndk.

[Reaction sequence 5]
(1) ADP => dADP. dADP + Thioredoxin disulfide + H2O <=> Thioredoxin + ADP (R02017, EC 1.17.4.1). Catalysed by ribonucleoside-diphosphate reductase alpha chain: nrdA_1 (Pdca_20480), nrdA_2 (Pdca_61590); ribonucleoside-diphosphate reductase beta chain: Pdca_29080, nrdB (Pdca_61600).
(2) dADP <=> dATP. ATP + dADP <=> ADP + dATP (R01137, EC 2.7.4.6). Catalysed by nucleoside-diphosphate kinase: ndk.
(3) New starting compound: GDP => dGDP. dGDP + Thioredoxin disulfide + H2O <=> GDP + Thioredoxin (R02019, EC 1.17.4.1). Catalysed by ribonucleoside-diphosphate reductase alpha chain: nrdA_1, nrdA_2; ribonucleoside-diphosphate reductase beta chain: Pdca_29080, nrdB.
(4) dGDP <=> dGTP. ATP + dGDP <=> ADP + dGTP (R01857, EC 2.7.4.6). Catalysed by nucleoside-diphosphate kinase: ndk.
(5) New starting compound: CDP => dCDP. dCDP + Thioredoxin disulfide + H2O <=> Thioredoxin + CDP (R02024, EC 1.17.4.1). Catalysed by ribonucleoside-diphosphate reductase alpha chain: nrdA_1, nrdA_2; ribonucleoside-diphosphate reductase beta chain: Pdca_29080, nrdB.
(6) dCDP => dCTP. ATP + dCDP <=> ADP + dCTP (R02326, EC 2.7.4.6). Catalysed by nucleoside-diphosphate kinase: ndk.
(7) New starting compound: UDP => dUDP. dUDP + Thioredoxin disulfide + H2O <=> Thioredoxin + UDP (R02018, EC 1.17.4.1). Catalysed by ribonucleoside-diphosphate reductase alpha chain: nrdA_1, nrdA_2; ribonucleoside-diphosphate reductase beta chain: Pdca_29080, nrdB.
(8) dUDP => dUTP. ATP + dUDP <=> ADP + dUTP (R02331, EC 2.7.4.6). Catalysed by nucleoside-diphosphate kinase: ndk.

[Reaction sequence 6 (genes listed for only part of it)]
(1) GMP => Guanosine. GMP + H2O <=> Guanosine + Orthophosphate (R01227, EC 3.1.3.5). Catalysed by 5'-nucleotidase: Pdca_14320; 5'-nucleotidase: nagD; 5'/3'-nucleotidase: surE.
(2) Guanosine <=> Guanine. Guanosine + Orthophosphate <=> Guanine + alpha-D-Ribose 1-phosphate (R02147, EC 2.4.2.1). Catalysed by purine-nucleoside phosphorylase: punA; purine-nucleoside/S-methyl-5'-thioadenosine phosphorylase / adenosine deaminase: yfiH.
(3) Guanine => Xanthine. Reaction R01676. No gene is listed for this step.
(4) Xanthine => Urate. Reaction R02103 (Pdca_50830, Pdca_67100, Pdca_50840, Pdca_67110, Pdca_50850), as in step 7 of reaction sequence 2.

[Further reactions]
- D-Ribose 5-phosphate => 5-Phospho-alpha-D-ribose 1-diphosphate. ATP + D-Ribose 5-phosphate <=> AMP + 5-Phospho-alpha-D-ribose 1-diphosphate (R01049, EC 2.7.6.1). Catalysed by ribose-phosphate pyrophosphokinase: prsA (Pdca_09760), prs (Pdca_20880).
- 1-(5'-Phosphoribosyl)-5-amino-4-imidazolecarboxamide <=> 5-Amino-4-imidazolecarboxyamide. 1-(5'-Phosphoribosyl)-5-amino-4-imidazolecarboxamide + Diphosphate <=> 5-Amino-4-imidazolecarboxyamide + 5-Phospho-alpha-D-ribose 1-diphosphate (R04378, EC 2.4.2.7). Catalysed by adenine phosphoribosyltransferase: apt (Pdca_30960).
- AMP => Adenine. AMP + H2O <=> Adenine + D-Ribose 5-phosphate (R00182, EC 3.2.2.4). Catalysed by AMP nucleosidase: Pdca_40870.
- Adenine => Hypoxanthine. Adenine + H2O <=> Hypoxanthine + Ammonia (R01244, EC 3.5.4.2). Catalysed by adenine deaminase: Pdca_66170.
- Hypoxanthine => IMP. IMP + Diphosphate <=> Hypoxanthine + 5-Phospho-alpha-D-ribose 1-diphosphate (R01132, EC 2.4.2.8). Catalysed by hypoxanthine phosphoribosyltransferase: hpt (Pdca_63840).
- Adenine <=> Deoxyadenosine. Deoxyadenosine + Orthophosphate <=> Adenine + 2-Deoxy-D-ribose 1-phosphate (R02557, EC 2.4.2.1). Catalysed by purine-nucleoside phosphorylase: punA.
- dAMP <=> dADP. ATP + dAMP <=> ADP + dADP (R01547, EC 2.7.4.3). Catalysed by adenylate kinase: adk.
- dAMP <=> Deoxyadenosine. dAMP + H2O <=> Deoxyadenosine + Orthophosphate (R02088, EC 3.1.3.5). Catalysed by 5'-nucleotidase: Pdca_14320; 5'-nucleotidase: nagD; 5'/3'-nucleotidase: surE.
- Deoxyadenosine => Deoxyinosine. Deoxyadenosine + H2O <=> Deoxyinosine + Ammonia (R02556, EC 3.5.4.4). Catalysed by adenosine deaminase: add.
- Deoxyinosine <=> Hypoxanthine. Deoxyinosine + Orthophosphate <=> Hypoxanthine + 2-Deoxy-D-ribose 1-phosphate (R02748, EC 2.4.2.1). Catalysed by purine-nucleoside phosphorylase: punA.
- AMP <=> Adenine. AMP + Diphosphate <=> Adenine + 5-Phospho-alpha-D-ribose 1-diphosphate (R00190, EC 2.4.2.7). Catalysed by adenine phosphoribosyltransferase: apt.
- Adenosine <=> AMP. ATP + Adenosine <=> ADP + AMP (R00185, EC 2.7.1.20). Catalysed by adenosine kinase: Pdca_24740, Pdca_65120.
- Adenosine <=> Adenine. Adenosine + Orthophosphate <=> Adenine + alpha-D-Ribose 1-phosphate (R01561, EC 2.4.2.1). Catalysed by purine-nucleoside phosphorylase: punA; purine-nucleoside/S-methyl-5'-thioadenosine phosphorylase / adenosine deaminase: yfiH.
- Xanthine => Xanthosine 5'-phosphate. Xanthosine 5'-phosphate + Diphosphate <=> Xanthine + 5-Phospho-alpha-D-ribose 1-diphosphate (R02142, EC 2.4.2.8). Catalysed by hypoxanthine phosphoribosyltransferase: hpt.
- Xanthosine 5'-phosphate => Xanthosine. Xanthosine 5'-phosphate + H2O <=> Xanthosine + Orthophosphate (R02719, EC 3.1.3.5). Catalysed by 5'-nucleotidase: Pdca_14320; 5'-nucleotidase: nagD; 5'/3'-nucleotidase: surE.
- Xanthosine <=> Xanthine. Xanthosine + Orthophosphate <=> Xanthine + alpha-D-Ribose 1-phosphate (R02297, EC 2.4.2.1). Catalysed by purine-nucleoside phosphorylase: punA.
- Urea => HCO3- + Ammonia. Urea + 2 H2O <=> HCO3- + 2 Ammonia (R13420, EC 3.5.1.5). Catalysed by urease subunit alpha: ureC (Pdca_36510), ureC1 (Pdca_38590); urease subunit beta: ureB (Pdca_36500); urease subunit gamma: ureA (Pdca_36490); urease subunit gamma/beta: ureAB (Pdca_38580).
- Oxalureate => Oxamate + Carbamoyl phosphate. Carbamoyl phosphate + Oxamate <=> Orthophosphate + Oxalureate (R02937, EC 2.1.3.5). Catalysed by oxamate carbamoyltransferase subunit AllF: Pdca_54700.
- Carbamoyl phosphate => HCO3- + Ammonia. ATP + Ammonia + HCO3- <=> ADP + Carbamoyl phosphate + H2O (R00150, EC 2.7.2.2). Catalysed by carbamate kinase: Pdca_02960, Pdca_54690.
- ADP => P1,P4-Bis(5'-adenosyl)tetraphosphate. ADP + ATP <=> Orthophosphate + P1,P4-Bis(5'-adenosyl)tetraphosphate (R00126, EC 2.7.7.53). Catalysed by ATP adenylyltransferase: Pdca_30560.
- ATP => 3',5'-Cyclic AMP. ATP <=> 3',5'-Cyclic AMP + Diphosphate (R00089, EC 4.6.1.1). Catalysed by adenylate cyclase: Pdca_32140, Pdca_64360.
- GMP => IMP. IMP + Ammonia + NADP+ <=> GMP + NADPH + H+ (R01134, EC 1.7.1.7). Catalysed by GMP reductase: guaB_1 (Pdca_10630).
- Guanine => GMP. GMP + Diphosphate <=> Guanine + 5-Phospho-alpha-D-ribose 1-diphosphate (R01229, EC 2.4.2.8). Catalysed by hypoxanthine phosphoribosyltransferase: hpt.
- dGTP => dGMP. dGTP + H2O <=> dGMP + Diphosphate (R01855, EC 3.6.1.-). Catalysed by XTP/dITP diphosphohydrolase: Pdca_14420.
- dGMP <=> Deoxyguanosine. dGMP + H2O <=> Deoxyguanosine + Orthophosphate (R01968, EC 3.1.3.5). Catalysed by 5'-nucleotidase: Pdca_14320; 5'-nucleotidase: nagD; 5'/3'-nucleotidase: surE.
- dGMP <=> dGDP. ATP + dGMP <=> ADP + dGDP (R02090, EC 2.7.4.8). Catalysed by guanylate kinase: gmk.
- N6-Succino-2-amino-2'-deoxyadenylate => dZMP. N6-Succino-2-amino-2'-deoxyadenylate <=> dZMP + Fumarate (R12851, EC 4.3.2.2). Catalysed by adenylosuccinate lyase: Pdca_04840.
- dZMP => dZDP. dZMP + ATP <=> dZDP + ADP (R12852, EC 2.7.4.8). Catalysed by guanylate kinase: gmk.
- dZDP => dZTP. dZDP + ATP <=> dZTP + ADP (R12853, EC 2.7.4.6). Catalysed by nucleoside-diphosphate kinase: ndk.
- Deoxyguanosine <=> Guanine. Deoxyguanosine + Orthophosphate <=> Guanine + 2-Deoxy-D-ribose 1-phosphate (R01969, EC 2.4.2.1). Catalysed by purine-nucleoside phosphorylase: punA.
- dGTP => Deoxyguanosine. dGTP + H2O <=> Deoxyguanosine + Triphosphate (R01856, EC 3.1.5.1). Catalysed by dGTPase: dgt (Pdca_46500).
- GTP => Guanosine 3'-diphosphate 5'-triphosphate. ATP + GTP <=> AMP + Guanosine 3'-diphosphate 5'-triphosphate (R00429, EC 2.7.6.5). Catalysed by GTP diphosphokinase / guanosine-3',5'-bis(diphosphate) 3'-diphosphatase: relA (Pdca_30970).
- Guanosine 3'-diphosphate 5'-triphosphate <=> Guanosine 3',5'-bis(diphosphate). Guanosine 3'-diphosphate 5'-triphosphate + H2O <=> Guanosine 3',5'-bis(diphosphate) + Orthophosphate (R03409, EC 3.6.1.11, 3.6.1.40). Catalysed by exopolyphosphatase / guanosine-5'-triphosphate,3'-diphosphate pyrophosphatase: ppx (Pdca_10090), Pdca_60730.
- Guanosine 3',5'-bis(diphosphate) <=> GDP. Guanosine 3',5'-bis(diphosphate) + H2O <=> GDP + Diphosphate (R00336, EC 3.1.7.2). Catalysed by GTP diphosphokinase / guanosine-3',5'-bis(diphosphate) 3'-diphosphatase: relA.
- GTP => 3',5'-Cyclic GMP. GTP <=> 3',5'-Cyclic GMP + Diphosphate (R00434, EC 4.6.1.1). Catalysed by adenylate cyclase: Pdca_32140, Pdca_64360.
- IDP <=> ITP. ATP + IDP <=> ADP + ITP (R00722, EC 2.7.4.6). Catalysed by nucleoside-diphosphate kinase: ndk.
- ITP => IMP. ITP + H2O <=> IMP + Diphosphate (R00720, EC 3.6.1.66). Catalysed by XTP/dITP diphosphohydrolase: Pdca_14420.
- alpha-D-Ribose 1-phosphate <=> D-Ribose 5-phosphate (R01057, EC 5.4.2.2). Catalysed by phosphoglucomutase: Pdca_35510.
- XTP => Xanthosine 5'-phosphate. XTP + H2O <=> Xanthosine 5'-phosphate + Diphosphate (R02720, EC 3.6.1.66). Catalysed by XTP/dITP diphosphohydrolase: Pdca_14420.
- dIDP <=> dITP. ATP + dIDP <=> ADP + dITP (R03530, EC 2.7.4.6). Catalysed by nucleoside-diphosphate kinase: ndk.
- dITP => 2'-Deoxyinosine 5'-phosphate. dITP + H2O <=> 2'-Deoxyinosine 5'-phosphate + Diphosphate (R03531, EC 3.6.1.66). Catalysed by XTP/dITP diphosphohydrolase: Pdca_14420.
- 3'-AMP => Adenosine. 3'-AMP + H2O <=> Adenosine + Orthophosphate (R01562, EC 3.1.3.6). Catalysed by 5'/3'-nucleotidase: surE.
- Guanosine 3'-phosphate => Guanosine. Guanosine 3'-phosphate + H2O <=> Guanosine + Orthophosphate (R02148, EC 3.1.3.6). Catalysed by 5'/3'-nucleotidase: surE.
- Sulfate => Adenylyl sulfate. ATP + Sulfate <=> Diphosphate + Adenylyl sulfate (R00529, EC 2.7.7.4). Catalysed by sulfate adenylyltransferase subunit 1: cysN (Pdca_46830); sulfate adenylyltransferase subunit 2: cysD (Pdca_46820).
- Adenylyl sulfate => P1,P4-Bis(5'-adenosyl)tetraphosphate. Adenylyl sulfate + ATP <=> Sulfate + P1,P4-Bis(5'-adenosyl)tetraphosphate (R01618, EC 2.7.7.53). Catalysed by ATP adenylyltransferase: Pdca_30560.

Name of this pathway: Purine metabolism - Pseudonocardia autotrophica
KEGG pathway paut00230
Class: Metabolism > Nucleotide metabolism

[Modules complete in this genome]
- De novo purine biosynthesis, PRPP + glutamine => IMP (M00048)
- Adenine ribonucleotide biosynthesis, IMP => ADP,ATP (M00049)
- Guanine ribonucleotide biosynthesis, IMP => GDP,GTP (M00050)
- Deoxyribonucleotide biosynthesis, ADP/GDP/CDP/UDP => dATP/dGTP/dCTP/dUTP (M00053)
- PRPP biosynthesis, ribose-5P => PRPP (M00005)
- Adenine ribonucleotide degradation, AMP => Urate (M00958)
